Regulated Necrosis

Organism: Gallus gallus
Source: Reactome R-GGA-5218859; GO: programmed necrotic cell death (GO:0097300)

Inferred computationally, by protein orthology, from the curated human pathway; names of forms and residue numbers follow that pathway's proteins.

Evidence (PubMed): 23770045, 15711936, 24452471, 17431418, 32244433, 24563506

Parent pathway: Programmed Cell Death
Sub-pathways:
- RIPK1-mediated regulated necrosis
- Pyroptosis

Genes (sub-pathways included) (31): A0A8V0ZUL9, BAK1, BIRC2, BIRC8, CASP1, CASP18, CASP3, CASP8, CDC37, CHMP2A, CHMP2B, CHMP3, CHMP4B, CHMP4C, CHMP6, CHMP7, CYC, DFNA5, FADD, FAS, FASLG, GSDMA, HMGB1, HSP90AA1, IL1B, LOC378902, MLKL, RCJMB04_7c2, TNFSF10, TRADD, TRAF2